Aeromonas_bestiarum_S19_bc19__testmultiplegenomes_RAST_fbamodel_SEED_model (TheMEMOLab/SalmonMicrobialGenomeAtlas_SMGA): Fatty acid elongation
Organism: Aeromonas bestiarum
14 reactions and 9 genes.
The model file names no subsystems; reactions are grouped by the subsystem or pathway that their identifiers have in BiGG, VMH, KEGG or MetaCyc, so a group may be only a fragment of its pathway.

reaction | equation | compartment | EC | gene rule | PMID
rxn03240_c0: (S)-3-Hydroxyhexadecanoyl-CoA hydro-lyase | (S)-3-Hydroxyhexadecanoyl-CoA <=> H2O + (2E)-Hexadecenoyl-CoA | cytosol_0 | 4.2.1.17, 4.2.1.74 | (Aeromonas_bestiarum_S19_bc19__testmultiplegenomes.RAST.CDS.4267 or Aeromonas_bestiarum_S19_bc19__testmultiplegenomes.RAST.CDS.1631 or Aeromonas_bestiarum_S19_bc19__testmultiplegenomes.RAST.CDS.2420 or Aeromonas_bestiarum_S19_bc19__testmultiplegenomes.RAST.CDS.3845) or Aeromonas_bestiarum_S19_bc19__testmultiplegenomes.RAST.CDS.3862 | -
rxn03249_c0: (S)-Hydroxyhexanoyl-CoA:NAD+ oxidoreductase | NAD + (S)-Hydroxyhexanoyl-CoA <=> NADH + H+ + 3-Oxohexanoyl-CoA | cytosol_0 | 1.1.1.211, 1.1.1.35 | Aeromonas_bestiarum_S19_bc19__testmultiplegenomes.RAST.CDS.4267 or Aeromonas_bestiarum_S19_bc19__testmultiplegenomes.RAST.CDS.1631 | -
rxn00874_c0: butanoyl CoA acetyl CoA C butanoyltransferase | Acetyl-CoA + Butyryl-CoA <=> CoA + 3-Oxohexanoyl-CoA | cytosol_0 | 2.3.1.16, 2.3.1.9 | (Aeromonas_bestiarum_S19_bc19__testmultiplegenomes.RAST.CDS.1632 or Aeromonas_bestiarum_S19_bc19__testmultiplegenomes.RAST.CDS.4165 or Aeromonas_bestiarum_S19_bc19__testmultiplegenomes.RAST.CDS.4268) or Aeromonas_bestiarum_S19_bc19__testmultiplegenomes.RAST.CDS.4165 | -
rxn03250_c0: (S)-Hydroxyhexanoyl-CoA hydro-lyase | (S)-Hydroxyhexanoyl-CoA <=> H2O + (2E)-Hexenoyl-CoA | cytosol_0 | 4.2.1.-, 4.2.1.17, 4.2.1.74 | Aeromonas_bestiarum_S19_bc19__testmultiplegenomes.RAST.CDS.3862 or (Aeromonas_bestiarum_S19_bc19__testmultiplegenomes.RAST.CDS.2420 or Aeromonas_bestiarum_S19_bc19__testmultiplegenomes.RAST.CDS.1631 or Aeromonas_bestiarum_S19_bc19__testmultiplegenomes.RAST.CDS.4267 or Aeromonas_bestiarum_S19_bc19__testmultiplegenomes.RAST.CDS.3845) | -
rxn03248_c0: Hexanoyl-CoA:acetyl-CoA C-acyltransferase | Acetyl-CoA + Hexanoyl-CoA <=> CoA + 3-Oxooctanoyl-CoA | cytosol_0 | 2.3.1.16 | Aeromonas_bestiarum_S19_bc19__testmultiplegenomes.RAST.CDS.4268 or Aeromonas_bestiarum_S19_bc19__testmultiplegenomes.RAST.CDS.4165 or Aeromonas_bestiarum_S19_bc19__testmultiplegenomes.RAST.CDS.1632 | -
rxn03245_c0: (S)-Hydroxydecanoyl-CoA hydro-lyase | (S)-Hydroxydecanoyl-CoA <=> H2O + (2E)-Decenoyl-CoA | cytosol_0 | 4.2.1.17, 4.2.1.74 | (Aeromonas_bestiarum_S19_bc19__testmultiplegenomes.RAST.CDS.3845 or Aeromonas_bestiarum_S19_bc19__testmultiplegenomes.RAST.CDS.2420 or Aeromonas_bestiarum_S19_bc19__testmultiplegenomes.RAST.CDS.4267 or Aeromonas_bestiarum_S19_bc19__testmultiplegenomes.RAST.CDS.1631) or Aeromonas_bestiarum_S19_bc19__testmultiplegenomes.RAST.CDS.3862 | -
rxn02911_c0: (S)-3-Hydroxydodecanoyl-CoA hydro-lyase | (S)-3-Hydroxydodecanoyl-CoA <=> H2O + (2E)-Dodecenoyl-CoA | cytosol_0 | 4.2.1.17, 4.2.1.74 | (Aeromonas_bestiarum_S19_bc19__testmultiplegenomes.RAST.CDS.2420 or Aeromonas_bestiarum_S19_bc19__testmultiplegenomes.RAST.CDS.1631 or Aeromonas_bestiarum_S19_bc19__testmultiplegenomes.RAST.CDS.4267 or Aeromonas_bestiarum_S19_bc19__testmultiplegenomes.RAST.CDS.3845) or Aeromonas_bestiarum_S19_bc19__testmultiplegenomes.RAST.CDS.3862 | -
rxn02680_c0: Octanoyl-CoA:acetyl-CoA C-acyltransferase | Acetyl-CoA + Octanoyl-CoA <=> CoA + 3-Oxodecanoyl-CoA | cytosol_0 | 2.3.1.16 | (Aeromonas_bestiarum_S19_bc19__testmultiplegenomes.RAST.CDS.1632 or Aeromonas_bestiarum_S19_bc19__testmultiplegenomes.RAST.CDS.4268 or Aeromonas_bestiarum_S19_bc19__testmultiplegenomes.RAST.CDS.4165) or (Aeromonas_bestiarum_S19_bc19__testmultiplegenomes.RAST.CDS.4165 or Aeromonas_bestiarum_S19_bc19__testmultiplegenomes.RAST.CDS.4268 or Aeromonas_bestiarum_S19_bc19__testmultiplegenomes.RAST.CDS.1632) | -
rxn02804_c0: myristoyl-CoA:acetylCoA C-myristoyltransferase | Acetyl-CoA + Myristoyl-CoA <=> CoA + 3-Oxopalmitoyl-CoA | cytosol_0 | 2.3.1.155, 2.3.1.16 | Aeromonas_bestiarum_S19_bc19__testmultiplegenomes.RAST.CDS.1632 or Aeromonas_bestiarum_S19_bc19__testmultiplegenomes.RAST.CDS.4268 or Aeromonas_bestiarum_S19_bc19__testmultiplegenomes.RAST.CDS.4165 | -
rxn03247_c0: (S)-Hydroxyoctanoyl-CoA hydro-lyase | (S)-Hydroxyoctanoyl-CoA <=> H2O + (2E)-Octenoyl-CoA | cytosol_0 | 4.2.1.17, 4.2.1.74 | (Aeromonas_bestiarum_S19_bc19__testmultiplegenomes.RAST.CDS.1631 or Aeromonas_bestiarum_S19_bc19__testmultiplegenomes.RAST.CDS.4267 or Aeromonas_bestiarum_S19_bc19__testmultiplegenomes.RAST.CDS.2420 or Aeromonas_bestiarum_S19_bc19__testmultiplegenomes.RAST.CDS.3845) or Aeromonas_bestiarum_S19_bc19__testmultiplegenomes.RAST.CDS.3862 | -
rxn03243_c0: Decanoyl-CoA:acetyl-CoA C-acyltransferase | Acetyl-CoA + Decanoyl-CoA <=> CoA + 3-Oxododecanoyl-CoA | cytosol_0 | 2.3.1.16 | (Aeromonas_bestiarum_S19_bc19__testmultiplegenomes.RAST.CDS.1632 or Aeromonas_bestiarum_S19_bc19__testmultiplegenomes.RAST.CDS.4268 or Aeromonas_bestiarum_S19_bc19__testmultiplegenomes.RAST.CDS.4165) or (Aeromonas_bestiarum_S19_bc19__testmultiplegenomes.RAST.CDS.1632 or Aeromonas_bestiarum_S19_bc19__testmultiplegenomes.RAST.CDS.4165 or Aeromonas_bestiarum_S19_bc19__testmultiplegenomes.RAST.CDS.4268) | -
rxn00943_c0: Palmitoyl-CoA hydrolase | H2O + Palmitoyl-CoA => CoA + H+ + Palmitate | cytosol_0 | 3.1.2.2, 3.1.2.22 | Aeromonas_bestiarum_S19_bc19__testmultiplegenomes.RAST.CDS.3324 | -
rxn03241_c0: (S)-3-Hydroxytetradecanoyl-CoA hydro-lyase | (S)-3-Hydroxytetradecanoyl-CoA <=> H2O + (2E)-Tetradecenoyl-CoA | cytosol_0 | 4.2.1.17, 4.2.1.74 | (Aeromonas_bestiarum_S19_bc19__testmultiplegenomes.RAST.CDS.1631 or Aeromonas_bestiarum_S19_bc19__testmultiplegenomes.RAST.CDS.4267 or Aeromonas_bestiarum_S19_bc19__testmultiplegenomes.RAST.CDS.2420 or Aeromonas_bestiarum_S19_bc19__testmultiplegenomes.RAST.CDS.3845) or Aeromonas_bestiarum_S19_bc19__testmultiplegenomes.RAST.CDS.3862 | -
rxn06510_c0: Lauroyl-CoA:acetyl-CoA C-acyltransferase | Acetyl-CoA + Lauroyl-CoA <=> CoA + 3-Oxotetradecanoyl-CoA | cytosol_0 | 2.3.1.16 | (Aeromonas_bestiarum_S19_bc19__testmultiplegenomes.RAST.CDS.1632 or Aeromonas_bestiarum_S19_bc19__testmultiplegenomes.RAST.CDS.4165 or Aeromonas_bestiarum_S19_bc19__testmultiplegenomes.RAST.CDS.4268) or (Aeromonas_bestiarum_S19_bc19__testmultiplegenomes.RAST.CDS.1632 or Aeromonas_bestiarum_S19_bc19__testmultiplegenomes.RAST.CDS.4268 or Aeromonas_bestiarum_S19_bc19__testmultiplegenomes.RAST.CDS.4165) | -

Genes: Aeromonas_bestiarum_S19_bc19__testmultiplegenomes.RAST.CDS.4267, Aeromonas_bestiarum_S19_bc19__testmultiplegenomes.RAST.CDS.1631, Aeromonas_bestiarum_S19_bc19__testmultiplegenomes.RAST.CDS.2420, Aeromonas_bestiarum_S19_bc19__testmultiplegenomes.RAST.CDS.3845, Aeromonas_bestiarum_S19_bc19__testmultiplegenomes.RAST.CDS.3862, Aeromonas_bestiarum_S19_bc19__testmultiplegenomes.RAST.CDS.1632, Aeromonas_bestiarum_S19_bc19__testmultiplegenomes.RAST.CDS.4165, Aeromonas_bestiarum_S19_bc19__testmultiplegenomes.RAST.CDS.4268, Aeromonas_bestiarum_S19_bc19__testmultiplegenomes.RAST.CDS.3324